Acetoin degradation in Saccharomonospora marina XMU15

Class: Ketone degradation. Proteins placed by automatic annotation (unreviewed entries).

Other members. Genes: SacmaDRAFT_3713 (H5WZY9)
